Pathway: Nicotinate and nicotinamide metabolism - Tenacibaculum maritimum
KEGG pathway tmar00760
Organism: Tenacibaculum maritimum (Prokaryotes > Bacteria > Bacteroidota > Tenacibaculum)
Genes are placed on KEGG's reference pathway by orthology. The organism may not use every step.
Class: Metabolism > Metabolism of cofactors and vitamins

[NAD biosynthesis, aspartate => quinolinate => NAD (module M00115, partly present)]
1) L-Aspartate => Iminoaspartate. Reaction R00481 or R07410 or R07407. No gene is listed for this step.
2) Iminoaspartate => Quinolinate. Reaction R04292. No gene is listed for this step.
3) Quinolinate => Nicotinate D-ribonucleotide. Nicotinate D-ribonucleotide + Diphosphate + CO2 <=> Quinolinate + 5-Phospho-alpha-D-ribose 1-diphosphate (R03348, EC 2.4.2.19). Catalysed by nicotinate-nucleotide pyrophosphorylase (carboxylating): nadC (MARIT_2226).
4) Nicotinate D-ribonucleotide <=> Deamino-NAD+. ATP + Nicotinate D-ribonucleotide <=> Diphosphate + Deamino-NAD+ (R03005, EC 2.7.7.18). Catalysed by nicotinate-nucleotide adenylyltransferase: nadD (MARIT_3040).
5) Deamino-NAD+ => NAD+. ATP + Deamino-NAD+ + Ammonia <=> AMP + Diphosphate + NAD+ (R00189, EC 6.3.1.5). Catalysed by NAD+ synthase: nadE (MARIT_2650).

[Further reactions]
* Nicotinate D-ribonucleotide => Nicotinate D-ribonucleoside. Nicotinate D-ribonucleotide + H2O <=> Nicotinate D-ribonucleoside + Orthophosphate (R03346, EC 3.1.3.5). Catalysed by 5'-nucleotidase: MARIT_1875; 5'/3'-nucleotidase: surE (MARIT_2579); 5'-nucleotidase / UDP-sugar diphosphatase: MARIT_1667.
* Nicotinate D-ribonucleoside <=> Nicotinate. Nicotinate D-ribonucleoside + Orthophosphate <=> Nicotinate + alpha-D-Ribose 1-phosphate + H+ (R02295, EC 2.4.2.1). Catalysed by purine-nucleoside phosphorylase: punA (MARIT_2902); purine-nucleoside phosphorylase: deoD (MARIT_0570).
* Nicotinamide D-ribonucleotide <=> NAD+. ATP + Nicotinamide D-ribonucleotide <=> Diphosphate + NAD+ (R00137, EC 2.7.7.18). Catalysed by nicotinate-nucleotide adenylyltransferase: nadD.
* NAD+ => NADP+. ATP + NAD+ <=> ADP + NADP+ (R00104, EC 2.7.1.23). Catalysed by NAD+ kinase: ppnK (MARIT_2666).
* NAD+ => Nicotinamide. NAD+ + Histone N6-acetyl-L-lysine + H2O <=> Nicotinamide + Histone-L-lysine + O-Acetyl-ADP-ribose + H+ (R10633, EC 2.3.1.286). Catalysed by NAD-dependent protein deacetylase/lipoamidase: cobB (MARIT_1337).
* NAD+ => Nicotinamide. NAD+ + Protein N6-acetyl-L-lysine + H2O <=> Nicotinamide + Protein lysine + O-Acetyl-ADP-ribose + H+ (R10634, EC 2.3.1.286). Catalysed by NAD-dependent protein deacetylase/lipoamidase: cobB.
* Nicotinamide D-ribonucleotide <=> Nicotinamide. Nicotinamide D-ribonucleotide + Diphosphate <=> Nicotinamide + 5-Phospho-alpha-D-ribose 1-diphosphate (R01271, EC 2.4.2.12). Catalysed by nicotinamide phosphoribosyltransferase: nadV (MARIT_0866).
* Nicotinamide D-ribonucleotide => Nicotinamide-beta-riboside. Nicotinamide D-ribonucleotide + H2O <=> Nicotinamide-beta-riboside + Orthophosphate (R02323, EC 3.1.3.5). Catalysed by 5'-nucleotidase: MARIT_1875; 5'/3'-nucleotidase: surE; 5'-nucleotidase / UDP-sugar diphosphatase: MARIT_1667.
* Nicotinamide-beta-riboside <=> Nicotinamide. Nicotinamide-beta-riboside + Orthophosphate <=> Nicotinamide + alpha-D-Ribose 1-phosphate (R02294, EC 2.4.2.1). Catalysed by purine-nucleoside phosphorylase: punA; purine-nucleoside phosphorylase: deoD.
